A KEGG organism pathway
Organism: Acinetobacter junii (Prokaryotes > Bacteria > other Gammaproteobacteria > Acinetobacter)
The steps and any description are KEGG's general ones. This genome's genes are matched to them by orthology.
Only part of this genome's gene assignments is listed here.

[Reaction sequence 1 (genes listed for only part of it)]
1) Palmitoyl-CoA => trans-Hexadec-2-enoyl-CoA. Palmitoyl-CoA + FAD <=> trans-Hexadec-2-enoyl-CoA + FADH2 (R01279, EC 1.3.8.7). Catalysed by acyl-CoA dehydrogenase: BVL33_01335, BVL33_09345, BVL33_14950, BVL33_14955.
2) trans-Hexadec-2-enoyl-CoA <=> (S)-3-Hydroxyhexadecanoyl-CoA. (S)-3-Hydroxyhexadecanoyl-CoA <=> trans-Hexadec-2-enoyl-CoA + H2O (R04738, EC 4.2.1.17). Catalysed by 3-hydroxyacyl-CoA dehydrogenase / enoyl-CoA hydratase / 3-hydroxybutyryl-CoA epimerase: BVL33_14410; 3-hydroxyacyl-CoA dehydrogenase / enoyl-CoA hydratase / 3-hydroxybutyryl-CoA epimerase / enoyl-CoA isomerase: BVL33_15885.
3) (S)-3-Hydroxyhexadecanoyl-CoA <=> 3-Oxopalmitoyl-CoA. (S)-3-Hydroxyhexadecanoyl-CoA + NAD+ <=> 3-Oxopalmitoyl-CoA + NADH + H+ (R04737, EC 1.1.1.35). Catalysed by 3-hydroxyacyl-CoA dehydrogenase / enoyl-CoA hydratase / 3-hydroxybutyryl-CoA epimerase: BVL33_14410; 3-hydroxyacyl-CoA dehydrogenase / enoyl-CoA hydratase / 3-hydroxybutyryl-CoA epimerase / enoyl-CoA isomerase: BVL33_15885.
4) 3-Oxopalmitoyl-CoA <=> Tetradecanoyl-CoA + Acetyl-CoA. Tetradecanoyl-CoA + Acetyl-CoA <=> CoA + 3-Oxopalmitoyl-CoA (R03991, EC 2.3.1.16). Catalysed by acetyl-CoA acyltransferase: BVL33_15890.
5) Tetradecanoyl-CoA => trans-Tetradec-2-enoyl-CoA. Tetradecanoyl-CoA + FAD <=> trans-Tetradec-2-enoyl-CoA + FADH2 (R03990, EC 1.3.8.7). Catalysed by acyl-CoA dehydrogenase: BVL33_01335, BVL33_09345, BVL33_14950, BVL33_14955.
6) trans-Tetradec-2-enoyl-CoA <=> (S)-3-Hydroxytetradecanoyl-CoA. (S)-3-Hydroxytetradecanoyl-CoA <=> trans-Tetradec-2-enoyl-CoA + H2O (R04740, EC 4.2.1.17). Catalysed by 3-hydroxyacyl-CoA dehydrogenase / enoyl-CoA hydratase / 3-hydroxybutyryl-CoA epimerase: BVL33_14410; 3-hydroxyacyl-CoA dehydrogenase / enoyl-CoA hydratase / 3-hydroxybutyryl-CoA epimerase / enoyl-CoA isomerase: BVL33_15885.
7) (S)-3-Hydroxytetradecanoyl-CoA <=> 3-Oxotetradecanoyl-CoA. (S)-3-Hydroxytetradecanoyl-CoA + NAD+ <=> 3-Oxotetradecanoyl-CoA + NADH (R04739, EC 1.1.1.35). Catalysed by 3-hydroxyacyl-CoA dehydrogenase / enoyl-CoA hydratase / 3-hydroxybutyryl-CoA epimerase: BVL33_14410; 3-hydroxyacyl-CoA dehydrogenase / enoyl-CoA hydratase / 3-hydroxybutyryl-CoA epimerase / enoyl-CoA isomerase: BVL33_15885.
8) 3-Oxotetradecanoyl-CoA <=> Lauroyl-CoA + Acetyl-CoA. Lauroyl-CoA + Acetyl-CoA <=> CoA + 3-Oxotetradecanoyl-CoA (R03858, EC 2.3.1.16). Catalysed by acetyl-CoA acyltransferase: BVL33_15890.
9) Lauroyl-CoA => 2-trans-Dodecenoyl-CoA. Lauroyl-CoA + FAD <=> 2-trans-Dodecenoyl-CoA + FADH2 (R03857, EC 1.3.8.7). Catalysed by acyl-CoA dehydrogenase: BVL33_01335, BVL33_09345, BVL33_14950, BVL33_14955.
10) 2-trans-Dodecenoyl-CoA <=> (S)-3-Hydroxydodecanoyl-CoA. (S)-3-Hydroxydodecanoyl-CoA <=> 2-trans-Dodecenoyl-CoA + H2O (R04170, EC 4.2.1.17). Catalysed by 3-hydroxyacyl-CoA dehydrogenase / enoyl-CoA hydratase / 3-hydroxybutyryl-CoA epimerase: BVL33_14410; 3-hydroxyacyl-CoA dehydrogenase / enoyl-CoA hydratase / 3-hydroxybutyryl-CoA epimerase / enoyl-CoA isomerase: BVL33_15885.
11) (S)-3-Hydroxydodecanoyl-CoA <=> 3-Oxododecanoyl-CoA. (S)-3-Hydroxydodecanoyl-CoA + NAD+ <=> 3-Oxododecanoyl-CoA + NADH + H+ (R04741, EC 1.1.1.35). Catalysed by 3-hydroxyacyl-CoA dehydrogenase / enoyl-CoA hydratase / 3-hydroxybutyryl-CoA epimerase: BVL33_14410; 3-hydroxyacyl-CoA dehydrogenase / enoyl-CoA hydratase / 3-hydroxybutyryl-CoA epimerase / enoyl-CoA isomerase: BVL33_15885.
12) 3-Oxododecanoyl-CoA <=> Decanoyl-CoA + Acetyl-CoA. Decanoyl-CoA + Acetyl-CoA <=> CoA + 3-Oxododecanoyl-CoA (R04742, EC 2.3.1.16). Catalysed by acetyl-CoA acyltransferase: BVL33_15890.
13) Decanoyl-CoA => trans-Dec-2-enoyl-CoA. Decanoyl-CoA + FAD <=> trans-Dec-2-enoyl-CoA + FADH2 (R04754, EC 1.3.8.7). Catalysed by acyl-CoA dehydrogenase: BVL33_01335, BVL33_09345, BVL33_14950, BVL33_14955.
14) trans-Dec-2-enoyl-CoA <=> (S)-Hydroxydecanoyl-CoA. (S)-Hydroxydecanoyl-CoA <=> trans-Dec-2-enoyl-CoA + H2O (R04744, EC 4.2.1.17). Catalysed by 3-hydroxyacyl-CoA dehydrogenase / enoyl-CoA hydratase / 3-hydroxybutyryl-CoA epimerase: BVL33_14410; 3-hydroxyacyl-CoA dehydrogenase / enoyl-CoA hydratase / 3-hydroxybutyryl-CoA epimerase / enoyl-CoA isomerase: BVL33_15885.
15) (S)-Hydroxydecanoyl-CoA <=> 3-Oxodecanoyl-CoA. Reaction R04743.
16) 3-Oxodecanoyl-CoA <=> Octanoyl-CoA + Acetyl-CoA. Octanoyl-CoA + Acetyl-CoA <=> CoA + 3-Oxodecanoyl-CoA (R03778, EC 2.3.1.16). Catalysed by acetyl-CoA acyltransferase: BVL33_15890.
17) Octanoyl-CoA => trans-Oct-2-enoyl-CoA. Octanoyl-CoA + FAD <=> trans-Oct-2-enoyl-CoA + FADH2 (R03777, EC 1.3.8.7). Catalysed by acyl-CoA dehydrogenase: BVL33_01335, BVL33_09345, BVL33_14950, BVL33_14955.
18) trans-Oct-2-enoyl-CoA <=> (S)-3-Hydroxyoctanoyl-CoA. (S)-3-Hydroxyoctanoyl-CoA <=> trans-Oct-2-enoyl-CoA + H2O (R04746, EC 4.2.1.17). Catalysed by 3-hydroxyacyl-CoA dehydrogenase / enoyl-CoA hydratase / 3-hydroxybutyryl-CoA epimerase: BVL33_14410; 3-hydroxyacyl-CoA dehydrogenase / enoyl-CoA hydratase / 3-hydroxybutyryl-CoA epimerase / enoyl-CoA isomerase: BVL33_15885.
19) (S)-3-Hydroxyoctanoyl-CoA <=> 3-Oxooctanoyl-CoA. (S)-3-Hydroxyoctanoyl-CoA + NAD+ <=> 3-Oxooctanoyl-CoA + NADH + H+ (R04745, EC 1.1.1.35). Catalysed by 3-hydroxyacyl-CoA dehydrogenase / enoyl-CoA hydratase / 3-hydroxybutyryl-CoA epimerase: BVL33_14410; 3-hydroxyacyl-CoA dehydrogenase / enoyl-CoA hydratase / 3-hydroxybutyryl-CoA epimerase / enoyl-CoA isomerase: BVL33_15885.
20) 3-Oxooctanoyl-CoA <=> Hexanoyl-CoA + Acetyl-CoA. Hexanoyl-CoA + Acetyl-CoA <=> CoA + 3-Oxooctanoyl-CoA (R04747, EC 2.3.1.16). Catalysed by acetyl-CoA acyltransferase: BVL33_15890.
21) Hexanoyl-CoA => trans-Hex-2-enoyl-CoA. Hexanoyl-CoA + FAD <=> trans-Hex-2-enoyl-CoA + FADH2 (R04751, EC 1.3.8.7). Catalysed by acyl-CoA dehydrogenase: BVL33_01335, BVL33_09345, BVL33_14950, BVL33_14955.
22) trans-Hex-2-enoyl-CoA <=> (S)-Hydroxyhexanoyl-CoA. (S)-Hydroxyhexanoyl-CoA <=> trans-Hex-2-enoyl-CoA + H2O (R04749, EC 4.2.1.17). Catalysed by 3-hydroxyacyl-CoA dehydrogenase / enoyl-CoA hydratase / 3-hydroxybutyryl-CoA epimerase: BVL33_14410; 3-hydroxyacyl-CoA dehydrogenase / enoyl-CoA hydratase / 3-hydroxybutyryl-CoA epimerase / enoyl-CoA isomerase: BVL33_15885.
23) (S)-Hydroxyhexanoyl-CoA <=> 3-Oxohexanoyl-CoA. (S)-Hydroxyhexanoyl-CoA + NAD+ <=> 3-Oxohexanoyl-CoA + NADH + H+ (R04748, EC 1.1.1.35). Catalysed by 3-hydroxyacyl-CoA dehydrogenase / enoyl-CoA hydratase / 3-hydroxybutyryl-CoA epimerase: BVL33_14410; 3-hydroxyacyl-CoA dehydrogenase / enoyl-CoA hydratase / 3-hydroxybutyryl-CoA epimerase / enoyl-CoA isomerase: BVL33_15885.
24) 3-Oxohexanoyl-CoA <=> Butanoyl-CoA + Acetyl-CoA. Acetyl-CoA + Butanoyl-CoA <=> CoA + 3-Oxohexanoyl-CoA (R01177, EC 2.3.1.16, 2.3.1.9). Catalysed by acetyl-CoA C-acetyltransferase: BVL33_09790, BVL33_11705, BVL33_14345, BVL33_14405; acetyl-CoA acyltransferase: BVL33_15890.
25) Butanoyl-CoA => Crotonoyl-CoA. Butanoyl-CoA + FAD <=> FADH2 + Crotonoyl-CoA (R01175, EC 1.3.8.7). Catalysed by acyl-CoA dehydrogenase: BVL33_01335, BVL33_09345, BVL33_14950, BVL33_14955.
26) Crotonoyl-CoA <=> (S)-3-Hydroxybutanoyl-CoA. (S)-3-Hydroxybutanoyl-CoA <=> Crotonoyl-CoA + H2O (R03026, EC 4.2.1.17). Catalysed by 3-hydroxyacyl-CoA dehydrogenase / enoyl-CoA hydratase / 3-hydroxybutyryl-CoA epimerase: BVL33_14410; 3-hydroxyacyl-CoA dehydrogenase / enoyl-CoA hydratase / 3-hydroxybutyryl-CoA epimerase / enoyl-CoA isomerase: BVL33_15885.
27) (S)-3-Hydroxybutanoyl-CoA <=> Acetoacetyl-CoA. (S)-3-Hydroxybutanoyl-CoA + NAD+ <=> Acetoacetyl-CoA + NADH + H+ (R01975, EC 1.1.1.35). Catalysed by 3-hydroxyacyl-CoA dehydrogenase / enoyl-CoA hydratase / 3-hydroxybutyryl-CoA epimerase: BVL33_14410; 3-hydroxyacyl-CoA dehydrogenase / enoyl-CoA hydratase / 3-hydroxybutyryl-CoA epimerase / enoyl-CoA isomerase: BVL33_15885.
28) Acetoacetyl-CoA <=> Acetyl-CoA. 2 Acetyl-CoA <=> CoA + Acetoacetyl-CoA (R00238, EC 2.3.1.16, 2.3.1.9). Catalysed by acetyl-CoA C-acetyltransferase: BVL33_09790, BVL33_11705, BVL33_14345, BVL33_14405; acetyl-CoA acyltransferase: BVL33_15890.

[Further reactions]
Hexadecanoic acid <=> Palmitoyl-CoA. ATP + Hexadecanoic acid + CoA <=> AMP + Palmitoyl-CoA + Diphosphate (R01280, EC 6.2.1.3). Catalysed by long-chain-fatty-acid---CoA ligase: BVL33_00100.
(S)-3-Hydroxybutanoyl-CoA <=> (R)-3-Hydroxybutanoyl-CoA (R03276, EC 5.1.2.3). Catalysed by 3-hydroxyacyl-CoA dehydrogenase / enoyl-CoA hydratase / 3-hydroxybutyryl-CoA epimerase: BVL33_14410; 3-hydroxyacyl-CoA dehydrogenase / enoyl-CoA hydratase / 3-hydroxybutyryl-CoA epimerase / enoyl-CoA isomerase: BVL33_15885.
cis,cis-3,6-Dodecadienoyl-CoA <=> trans,cis-Lauro-2,6-dienoyl-CoA (R04756, EC 5.3.3.8). Catalysed by 3-hydroxyacyl-CoA dehydrogenase / enoyl-CoA hydratase / 3-hydroxybutyryl-CoA epimerase / enoyl-CoA isomerase: BVL33_15885.
Primary alcohol <=> Aldehyde. Primary alcohol + NAD+ <=> Aldehyde + NADH + H+ (R00623, EC 1.1.1.1). Catalysed by alcohol dehydrogenase: BVL33_09010, BVL33_13690; S-(hydroxymethyl)glutathione dehydrogenase / alcohol dehydrogenase: BVL33_08680; alcohol dehydrogenase: BVL33_10015.

This pathway is Fatty acid degradation - Acinetobacter junii.
KEGG pathway ajn00071
Class: Metabolism > Lipid metabolism

[Modules complete in this genome]
beta-Oxidation, acyl-CoA synthesis (M00086)
beta-Oxidation (M00087)
